L-phenylalanine biosynthesis in Desulfotalea psychrophila LSv54

Class: Amino-acid biosynthesis. Proteins placed by automatic annotation (unreviewed entries).

Sub-pathway: phenylpyruvate from prephenate
Step 1 of 1: prephenate dehydratase (EC 4.2.1.51); chorismate mutase (EC 5.4.99.5). Genes: DP2171 (Q6AL75)
  prephenate + H(+) = 3-phenylpyruvate + CO2 + H2O [RHEA:21648]
  chorismate = prephenate [RHEA:13897]

Not placed at a step:
Member: prephenate dehydrogenase (EC 1.3.1.12). Genes: DP2275 (Q6AKX1)
  prephenate + NAD(+) = 3-(4-hydroxyphenyl)pyruvate + CO2 + NADH [RHEA:13869]
